Siroheme biosynthesis in Paracoccus methylarcula

Class: Porphyrin-containing compound metabolism. Proteins placed by automatic annotation (unreviewed entries).

Other members. Genes: cobA (A7A09_014340, A0A422QUJ7)
